A KEGG organism pathway
Organism: Stenotrophomonas maltophilia K279a (Prokaryotes > Bacteria > other Gammaproteobacteria > Stenotrophomonas)
The steps and any description are KEGG's general ones. This genome's genes are matched to them by orthology.

[Reactions]
  5-Fluoromuconolactone => 2-Maleylacetate. 5-Fluoromuconolactone + H2O <=> 2-Maleylacetate + Hydrofluoric acid (R08120, EC 3.1.1.45). Catalysed by carboxymethylenebutenolidase: clcD (Smlt3439).
  4-Fluoromuconolactone => 2-Maleylacetate. 4-Fluoromuconolactone + H2O <=> 2-Maleylacetate + Hydrofluoric acid (R08121, EC 3.1.1.45). Catalysed by carboxymethylenebutenolidase: clcD.

This pathway is Fluorobenzoate degradation - Stenotrophomonas maltophilia K279a.
KEGG pathway sml00364
Class: Metabolism > Xenobiotics biodegradation and metabolism
